# Monobactam biosynthesis - Buttiauxella agrestis
KEGG pathway bage00261
Organism: Buttiauxella agrestis (Prokaryotes > Bacteria > Enterobacteria > Buttiauxella)
Genes are placed on KEGG's reference pathway by orthology. The organism may not use every step.
Class: Metabolism > Biosynthesis of other secondary metabolites

Monobactams are beta-lactam antibiotics containing a monocyclic beta-lactam nucleus, which is structurally different from penicillin and cephalosporin core structures with another fused ring. This diagram shows biosynthesis of nocardicin A, a naturally occurring monobactam, via the pentapeptide formed by condensation of L-4-hydroxyphenylglycine (L-pHPG), L-arginine and L-serine. Other naturally occurring monobactams are also shown but the biosynthetic pathway is not yet fully characterized. Sulfazecin and other 3-aminomonobactamic acid derivatives are derived from serine or threonine, and tabtoxinine-beta-lactam is a phytotoxin. Aztreonam, a synthetic monobactam originally isolated as SQ 26,180 from Chromobacterium violaceum, is the first clinically used monobactam.

Reactions:
* L-Aspartate => 4-Phospho-L-aspartate. ATP + L-Aspartate <=> ADP + 4-Phospho-L-aspartate (R00480, EC 2.7.2.4). Catalysed by aspartate kinase: lysC (BADSM9389_38310); bifunctional aspartokinase / homoserine dehydrogenase 1: BADSM9389_06180; bifunctional aspartokinase / homoserine dehydrogenase 2: BADSM9389_40630.
* Sulfate => Adenylyl sulfate. ATP + Sulfate <=> Diphosphate + Adenylyl sulfate (R00529, EC 2.7.7.4). Catalysed by sulfate adenylyltransferase subunit 1: BADSM9389_09200; sulfate adenylyltransferase subunit 2: cysD (BADSM9389_09190).
* Pyruvate + L-Aspartate 4-semialdehyde => (2S,4S)-4-Hydroxy-2,3,4,5-tetrahydrodipicolinate. L-Aspartate 4-semialdehyde + Pyruvate <=> (2S,4S)-4-Hydroxy-2,3,4,5-tetrahydrodipicolinate + H2O (R10147, EC 4.3.3.7). Catalysed by 4-hydroxy-tetrahydrodipicolinate synthase: BADSM9389_11170.
* (2S,4S)-4-Hydroxy-2,3,4,5-tetrahydrodipicolinate => 2,3,4,5-Tetrahydrodipicolinate. 2,3,4,5-Tetrahydrodipicolinate + NAD+ + H2O <=> (2S,4S)-4-Hydroxy-2,3,4,5-tetrahydrodipicolinate + NADH + H+ (R04198, EC 1.17.1.8). Catalysed by 4-hydroxy-tetrahydrodipicolinate reductase: BADSM9389_06620.
* (2S,4S)-4-Hydroxy-2,3,4,5-tetrahydrodipicolinate => 2,3,4,5-Tetrahydrodipicolinate. 2,3,4,5-Tetrahydrodipicolinate + NADP+ + H2O <=> (2S,4S)-4-Hydroxy-2,3,4,5-tetrahydrodipicolinate + NADPH + H+ (R04199, EC 1.17.1.8). Catalysed by 4-hydroxy-tetrahydrodipicolinate reductase: BADSM9389_06620.

Other genes on the map:
* BADSM9389_30080: aspartate-semialdehyde dehydrogenase [K00133; EC 1.2.1.11]
* BADSM9389_02680: aspartate-semialdehyde dehydrogenase [K00133; EC 1.2.1.11]

Compounds on the reference map, across all species:
S-Adenosyl-L-methionine; Pyruvate; L-Aspartate; Sulfate; L-Arginine; L-Serine; L-Tyrosine; L-Threonine; Adenylyl sulfate; L-Aspartate 4-semialdehyde; Isonocardicin A; 3-(4-Hydroxyphenyl)pyruvate; Nocardicin E; Nocardicin A; 4-Phospho-L-aspartate; (S)-4-Hydroxymandelate; 4-Hydroxyphenylglyoxylate; 2,3,4,5-Tetrahydrodipicolinate; N-Acetyl-L-2-amino-6-oxopimelate; L-4-Hydroxyphenylglycine; SQ 26180; Nocardicin C; Isonocardicin C; Nocardicin G; (2S,4S)-4-Hydroxy-2,3,4,5-tetrahydrodipicolinate; C20911; C20912; C20913; C20914; C20915; C20916; Tabtoxin; Tabtoxinine-beta-lactam; Isotabtoxin; Tabtoxinine-delta-lactam; N1-Acetyl-tabtoxinine-beta-lactam; Sulfazecin; MM 42842; 3alpha-Hydroxy-3-aminoacylmonobactamic acid

Related pathways:
* Alanine, aspartate and glutamate metabolism; Glycine, serine and threonine metabolism; Lysine biosynthesis; Phenylalanine, tyrosine and tryptophan biosynthesis
